# C5-Branched dibasic acid metabolism - Methanolobus psychrophilus
KEGG pathway mpy00660
Organism: Methanolobus psychrophilus (Prokaryotes > Archaea > Methanobacteriota > Methanolobus)
Derived from the reference map by orthology, which does not show that the pathway is active here.
Class: Metabolism > Carbohydrate metabolism

[Isoleucine biosynthesis, pyruvate => 2-oxobutanoate (module M00535, complete in this genome)]
1) Pyruvate => (R)-2-Methylmalate. Acetyl-CoA + Pyruvate + H2O <=> (R)-2-Methylmalate + CoA (R07399, EC 2.3.3.21). Catalysed by (R)-citramalate synthase: Mpsy_0753.
2) (R)-2-Methylmalate <=> 2-Methylmaleate. (R)-2-Methylmalate <=> 2-Methylmaleate + H2O (R03896, EC 4.2.1.35). Catalysed by 3-isopropylmalate/(R)-2-methylmalate dehydratase large subunit: Mpsy_1620; 3-isopropylmalate/(R)-2-methylmalate dehydratase small subunit: leuD (Mpsy_1924).
3) 2-Methylmaleate <=> D-erythro-3-Methylmalate. 2-Methylmaleate + H2O <=> D-erythro-3-Methylmalate (R03898, EC 4.2.1.35). Catalysed by 3-isopropylmalate/(R)-2-methylmalate dehydratase large subunit: Mpsy_1620; 3-isopropylmalate/(R)-2-methylmalate dehydratase small subunit: leuD.
4) D-erythro-3-Methylmalate <=> 2-Oxobutanoate. 2-Oxobutanoate + CO2 + NADH + H+ <=> D-erythro-3-Methylmalate + NAD+ (R00994, EC 1.1.1.85). Catalysed by 3-isopropylmalate dehydrogenase: Mpsy_1925.

[Further reactions]
- Pyruvate => (S)-2-Acetolactate. (S)-2-Acetolactate + CO2 <=> 2 Pyruvate (R00226, EC 2.2.1.6). Catalysed by acetolactate synthase I/II/III large subunit: Mpsy_0437, Mpsy_0754, Mpsy_1667; acetolactate synthase I/III small subunit: Mpsy_0755.
- (S)-2-Acetolactate => (R)-Acetoin. (S)-2-Acetolactate <=> (R)-Acetoin + CO2 (R02948, EC 4.1.1.5). Catalysed by acetolactate decarboxylase: Mpsy_0051.

[Compounds on the reference map, across all species]
Pyruvate; Acetyl-CoA; L-Glutamate; 2-Oxoglutarate; Acetate; Glyoxylate; Propanoyl-CoA; 2-Oxobutanoate; cis-Aconitate; Itaconate; Itaconyl-CoA; 4-Methylene-L-glutamate; (R)-Acetoin; (3S)-Citramalyl-CoA; 4-Methylene-L-glutamine; Mesaconate; 2-Methylmaleate; trans-Aconitate; (R)-2-Methylmalate; (S)-2-Methylmalate; 2-Hydroxyglutarate; Propanoyl phosphate; L-threo-3-Methylaspartate; (S)-2-Acetolactate; L-erythro-3-Methylmalyl-CoA; 2-Methylfumaryl-CoA; L-threo-3-Methylmalate; Methyloxaloacetate; D-threo-3-Methylmalate; D-erythro-3-Methylmalate; Parapyruvate; 4-Hydroxy-4-methylglutamate; 4-Methylene-2-oxoglutarate; 4-Methyl-L-glutamate; 2-Hydroxyparaconate

[Modules complete in this genome]
- Isoleucine biosynthesis, pyruvate => 2-oxobutanoate (M00535)

[Related pathways]
- Glycolysis / Gluconeogenesis; Citrate cycle (TCA cycle); Alanine, aspartate and glutamate metabolism; Valine, leucine and isoleucine biosynthesis; Pyruvate metabolism; Propanoate metabolism; Nicotinate and nicotinamide metabolism
